Gut microbiome atlas model msp_0846: Pentose phosphate pathway
Organism: unclassified Cloacibacillus (metagenomic species pangenome msp_0846)
11 reactions.
The model file names no subsystems; reactions are grouped by the subsystem or pathway that their identifiers have in BiGG, VMH, KEGG or MetaCyc, so a group may be only a fragment of its pathway.

1. D-Ribose 1,5-phosphomutase (rxn00778), EC 5.4.2.2, 5.4.2.7
   Ribose 1-phosphate ⇌ ribose-5-phosphate  (cytosol)

2. ATP:D-ribose-5-phosphate pyrophosphotransferase (rxn00770), EC 2.7.6.1
   ATP + ribose-5-phosphate → AMP + PRPP  (cytosol)

3. beta-D-Glucose:NAD+ 1-oxoreductase (rxn01108), EC 1.1.1.47
   NAD + beta-D-Glucose ⇌ NADH + H+ + Gluconolactone  (cytosol)

4. beta-D-Glucose:NADP+ 1-oxoreductase (rxn01109), EC 1.1.1.47
   NADP + beta-D-Glucose ⇌ NADPH + H+ + Gluconolactone  (cytosol)

5. D-Ribulose-5-phosphate 3-epimerase (rxn01116), EC 5.1.3.1
   D-Ribulose5-phosphate ⇌ D-Xylulose5-phosphate  (cytosol)

6. ATP:2-dehydro-3-deoxy-D-gluconate 6-phosphotransferase (rxn01123), EC 2.7.1.45
   ATP + 2-keto-3-deoxygluconate → ADP + 2-Keto-3-deoxy-6-phosphogluconate  (cytosol)

7. 2-dehydro-3-deoxy-D-gluconate-6-phosphate (rxn03884), EC 4.1.2.14
   2-Keto-3-deoxy-6-phosphogluconate ⇌ Pyruvate + Glyceraldehyde3-phosphate  (cytosol)

8. Sedoheptulose-7-phosphate:D-glyceraldehyde-3-phosphate (rxn01200), EC 2.2.1.1
   Glyceraldehyde3-phosphate + Sedoheptulose7-phosphate → ribose-5-phosphate + D-Xylulose5-phosphate  (cytosol)

9. Sedoheptulose-7-phosphate:D-glyceraldehyde-3-phosphate (rxn01333), EC 2.2.1.2
   Glyceraldehyde3-phosphate + Sedoheptulose7-phosphate ⇌ D-fructose-6-phosphate + D-Erythrose4-phosphate  (cytosol)

10. glyceraldehyde ferredoxin oxidoreductase (rxn14108), EC 1.2.7.5
   H2O + D-Glyceraldehyde + Oxidizedferredoxin ⇌ H+ + Glycerate + Reducedferredoxin  (cytosol)

11. glycerate kinase (rxn08647), EC 2.7.1.31
   ATP + Glycerate → ADP + 2-Phospho-D-glycerate  (cytosol)